Pyrimidine salvage in Chlamydia trachomatis DUW-3CX

Genome GCF_000008725.1 (Chlamydiota); 2 of 11 orthologous groups present.

- NrdB, Ribonucleotide reductase beta subunit (COG0208; EC 1.17.4.1): CT_828 (NP_220349.1, 346 aa)
- NrdA, Ribonucleotide reductase alpha subunit (COG0209; EC 1.17.4.1): CT_827 (NP_220348.1, 1047 aa)
Not found in this genome: Cdd (COG0295), SsnA (COG0402), Upp (COG0035), PyrR (COG2065), Udk (COG0572), DeoA (COG0213), Tdk (COG1435), Udp (COG2820), URH1 (COG1957)
